Solute transport > carrier-mediated transport > APC superfamily > AAAP family > amino acid transporter (LHT)
Cardamine hirsuta, MapMan bin assignment (PLAZA 5.0)

Identifier: 24.2.3.4.2
Parent bin: Solute transport > carrier-mediated transport > APC superfamily > AAAP family

Genes assigned to this bin (12):
CARHR160450 CARHR262490 CARHR025930 CARHR262510 CARHR148540 CARHR060250 CARHR026730 CARHR291150 CARHR213740 CARHR243500 CARHR037300 CARHR038290
